Organism: Cutibacterium porci. Proteins placed by automatic annotation (unreviewed entries).

Sub-pathway: N(2)-acetyl-L-ornithine from L-glutamate
Step 1 of 4: amino-acid N-acetyltransferase (EC 2.3.1.1); glutamate N-acetyltransferase (EC 2.3.1.35). Genes: argJ (FYJ43_04235, A0A7K0J5P2)
  L-glutamate + acetyl-CoA = N-acetyl-L-glutamate + CoA + H(+) [RHEA:24292]
  N(2)-acetyl-L-ornithine + L-glutamate = N-acetyl-L-glutamate + L-ornithine [RHEA:15349]
Step 2 of 4: acetylglutamate kinase (EC 2.7.2.8). Genes: argB (FYJ43_04240, A0A7K0J5R4)
  N-acetyl-L-glutamate + ATP = N-acetyl-L-glutamyl 5-phosphate + ADP [RHEA:14629]
Step 3 of 4: N-acetyl-gamma-glutamyl-phosphate reductase (EC 1.2.1.38). Genes: argC (FYJ43_04230, A0A7K0J5P8)
  N-acetyl-L-glutamate 5-semialdehyde + phosphate + NADP(+) = N-acetyl-L-glutamyl 5-phosphate + NADPH + H(+) [RHEA:21588]

Sub-pathway: carbamoyl phosphate from bicarbonate
Step 1 of 1: carbamoyl-phosphate synthase (glutamine-hydrolyzing) (EC 6.3.5.5). Genes: carA (FYJ43_06265, A0A7K0J6U4)
  hydrogencarbonate + L-glutamine + 2 ATP + H2O = carbamoyl phosphate + L-glutamate + 2 ADP + phosphate + 2 H(+) [RHEA:18633]
  L-glutamine + H2O = L-glutamate + NH4(+) [RHEA:15889]
Step 1 of 1: carbamoyl-phosphate synthase (glutamine-hydrolyzing) (EC 6.3.5.5); carbamoyl-phosphate synthase (ammonia) (EC 6.3.4.16). Genes: carB (FYJ43_06260, A0A7K0J6R5)
  hydrogencarbonate + L-glutamine + 2 ATP + H2O = carbamoyl phosphate + L-glutamate + 2 ADP + phosphate + 2 H(+) [RHEA:18633]
  hydrogencarbonate + NH4(+) + 2 ATP = carbamoyl phosphate + 2 ADP + phosphate + 2 H(+) [RHEA:18029]

Sub-pathway: L-arginine from L-ornithine and carbamoyl phosphate
Step 2 of 3: argininosuccinate synthase (EC 6.3.4.5). Genes: argG (FYJ43_00195, A0A7K0J3K9)
  L-citrulline + L-aspartate + ATP = 2-(N(omega)-L-arginino)succinate + AMP + diphosphate + H(+) [RHEA:10932]
Step 3 of 3: argininosuccinate lyase (EC 4.3.2.1). Genes: argH (FYJ43_04250, A0A7K0J5R1)
  2-(N(omega)-L-arginino)succinate = fumarate + L-arginine [RHEA:24020]

Not placed at a step:
Other members. Genes: argR (FYJ43_10335, A0A7K0J8Y6), argR (FYJ43_11930, A0A7K0J9T5)

Pathway: L-arginine biosynthesis (amino-acid biosynthesis) in Cutibacterium porci.
